# Degradation of flavonoids - Pantoea alfalfae
KEGG pathway palf00946
Organism: Pantoea alfalfae (Prokaryotes > Bacteria > Enterobacteria > Pantoea)
Derived from the reference map by orthology, which does not show that the pathway is active here.
Class: Metabolism > Biosynthesis of other secondary metabolites

Flavonoids are polyphenolic compounds with the C6-C3-C6 skeleton structure. Natural flavonoids, including their O-glycoside and C-glycoside forms, are synthesized as plant secondary metabolites and thus ubiquitously found in foods of plant origin. Because of the potential health benefits of dietary flavonoids, there has been much interest in characterizing the involvement of gut microbiome and identifying key metabolites and their interactions. For example, equol metabolized from soy products is known to have estrogenic activity.

Reactions:
- Daidzin => Daidzein. Daidzin + H2O <=> Daidzein + beta-D-Glucose (R13051, EC 3.2.1.21). Catalysed by beta-glucosidase: bglX (K6R05_13070).
- Genistin => Genistein. Genistin + H2O <=> Genistein + beta-D-Glucose (R13052, EC 3.2.1.21). Catalysed by beta-glucosidase: bglX.
- Isoquercitrin => Quercetin. Isoquercitrin + H2O <=> Quercetin + beta-D-Glucose (R13065, EC 3.2.1.21). Catalysed by beta-glucosidase: bglX.
- Naringenin 7-O-beta-D-glucoside => Naringenin. Naringenin 7-O-beta-D-glucoside + H2O <=> Naringenin + beta-D-Glucose (R13081, EC 3.2.1.21). Catalysed by beta-glucosidase: bglX.
